Dehydrogenase/reductase SDR family member 4 (DHRS4, UniProt Q2KHU6)

Organism: Bos taurus
EC: 1.1.1.184

Reactions catalysed:
11-cis-Retinaldehyde + NADP => Retinal + NADPH
9-cis-Retinol + NADP <=> 9-cis-Retinal + NADPH

Function:
Reduces all-trans-retinal and 9-cis retinal. Can also catalyze the oxidation of all-trans-retinol with NADP as co-factor, but with much lower efficiency. Reduces alkyl phenyl ketones and alpha-dicarbonyl compounds with aromatic rings, such as pyrimidine-4-aldehyde, 3-benzoylpyridine, 4-benzoylpyridine, menadione and 4-hexanoylpyridine. Has no activity towards aliphatic aldehydes and ketones (By similarity).